Carbon fixation in photosynthetic organisms - Pseudopedobacter saltans
KEGG pathway psn00710
Organism: Pseudopedobacter saltans (Prokaryotes > Bacteria > Bacteroidota > Pseudopedobacter)
Derived from the reference map by orthology, which does not show that the pathway is active here.
Class: Metabolism > Energy metabolism

[CAM (Crassulacean acid metabolism), dark (module M00168, complete in this genome)]
1) Phosphoenolpyruvate + CO2 => Oxaloacetate. Orthophosphate + Oxaloacetate <=> H2O + Phosphoenolpyruvate + CO2 (R00345, EC 4.1.1.31). Catalysed by phosphoenolpyruvate carboxylase: Pedsa_1059.
2) Oxaloacetate => (S)-Malate. (S)-Malate + NAD+ <=> Oxaloacetate + NADH + H+ (R00342, EC 1.1.1.37). Catalysed by malate dehydrogenase: Pedsa_0166.

[Reductive pentose phosphate cycle (Calvin cycle) (module M00165, partly present)]
1) CO2 + D-Ribulose 1,5-bisphosphate => 3-Phospho-D-glycerate. Reaction R00024. No gene is listed for this step.
2) 3-Phospho-D-glycerate => 3-Phospho-D-glyceroyl phosphate. ATP + 3-Phospho-D-glycerate <=> ADP + 3-Phospho-D-glyceroyl phosphate (R01512, EC 2.7.2.3). Catalysed by phosphoglycerate kinase: Pedsa_0112.
3) 3-Phospho-D-glyceroyl phosphate => D-Glyceraldehyde 3-phosphate. D-Glyceraldehyde 3-phosphate + Orthophosphate + NAD+ <=> 3-Phospho-D-glyceroyl phosphate + NADH + H+ (R01061, EC 1.2.1.12). Catalysed by glyceraldehyde 3-phosphate dehydrogenase (phosphorylating): Pedsa_0110, Pedsa_1835.
4) D-Glyceraldehyde 3-phosphate <=> Glycerone phosphate (R01015, EC 5.3.1.1). Catalysed by triosephosphate isomerase (TIM): Pedsa_1354.
5) D-Glyceraldehyde 3-phosphate + Glycerone phosphate => D-Fructose 1,6-bisphosphate. D-Fructose 1,6-bisphosphate <=> Glycerone phosphate + D-Glyceraldehyde 3-phosphate (R01068, EC 4.1.2.13). Catalysed by fructose-bisphosphate aldolase, class II: Pedsa_2049.
6) D-Fructose 1,6-bisphosphate => D-Fructose 6-phosphate. D-Fructose 1,6-bisphosphate + H2O <=> D-Fructose 6-phosphate + Orthophosphate (R00762, EC 3.1.3.11). Catalysed by fructose-1,6-bisphosphatase I: Pedsa_0389.
7) D-Fructose 6-phosphate + D-Glyceraldehyde 3-phosphate <=> D-Erythrose 4-phosphate + D-Xylulose 5-phosphate (R01067, EC 2.2.1.1). Catalysed by transketolase: Pedsa_0176, Pedsa_0177.
8) D-Erythrose 4-phosphate + Glycerone phosphate => Sedoheptulose 1,7-bisphosphate. Sedoheptulose 1,7-bisphosphate <=> Glycerone phosphate + D-Erythrose 4-phosphate (R01829, EC 4.1.2.13). Catalysed by fructose-bisphosphate aldolase, class II: Pedsa_2049.
9) From the product of step 7: D-Erythrose 4-phosphate + D-Fructose 6-phosphate => Sedoheptulose 7-phosphate + D-Glyceraldehyde 3-phosphate. Sedoheptulose 7-phosphate + D-Glyceraldehyde 3-phosphate <=> D-Erythrose 4-phosphate + D-Fructose 6-phosphate (R08575, EC 2.2.1.2). Catalysed by transaldolase: Pedsa_0183.
10) From the product of step 8: Sedoheptulose 1,7-bisphosphate => Sedoheptulose 7-phosphate. Reaction R01845. No gene is listed for this step.
11) Sedoheptulose 7-phosphate + D-Glyceraldehyde 3-phosphate <=> D-Ribose 5-phosphate + D-Xylulose 5-phosphate (R01641, EC 2.2.1.1). Catalysed by transketolase: Pedsa_0176, Pedsa_0177.
12) D-Ribose 5-phosphate <=> D-Ribulose 5-phosphate (R01056, EC 5.3.1.6). Catalysed by ribose 5-phosphate isomerase B: Pedsa_3311.
13) From the product of step 11: D-Xylulose 5-phosphate => D-Ribulose 5-phosphate. D-Ribulose 5-phosphate <=> D-Xylulose 5-phosphate (R01529, EC 5.1.3.1). Catalysed by ribulose-phosphate 3-epimerase: Pedsa_0998.
14) D-Ribulose 5-phosphate => D-Ribulose 1,5-bisphosphate. Reaction R01523. No gene is listed for this step.

[Modules complete in this genome]
  CAM (Crassulacean acid metabolism), dark (M00168)
